Organism: Halioglobus maricola. Proteins placed by automatic annotation (unreviewed entries).

Sub-pathway: ppGpp from GDP
Step 1 of 1: guanosine-3',5'-bis(diphosphate) 3'-diphosphatase (EC 3.1.7.2). Genes: spoT (EY643_19240, A0A5P9NQ70)
  guanosine 3',5'-bis(diphosphate) + H2O = GDP + diphosphate + H(+) [RHEA:14253]

Pathway: ppGpp biosynthesis (purine metabolism) in Halioglobus maricola.
